Lipids in Sorangium cellulosum So ce56 So ce 56
Subsystem of EMBL GEMs Sorangium cellulosum So ce56 So ce 56, a genome-scale metabolic model of Sorangium cellulosum So ce56 So ce 56. It holds 6 reactions and 6 genes.
The model file names no subsystems; reactions are grouped by the subsystem or pathway that their identifiers have in BiGG, VMH, KEGG or MetaCyc, so a group may be only a fragment of its pathway.

1. Acetyl CoA C acyltransferase  decanoyl CoA, EC 2.3.1.16
   Acetyl-CoA + Decanoyl CoA ⇌ 3-Oxododecanoyl-CoA + CoA  (cytosol)
   Genes: WP_012240162.1

2. Acetyl CoA C acyltransferase  dodecanoyl CoA
   Acetyl-CoA + Dodecanoyl CoA n C120CoA ⇌ 3-Oxotetradecanoyl-CoA + CoA  (cytosol)
   Genes: WP_012240162.1

3. Acyl CoA dehydrogenase  2 methylbutnoyl CoA, EC 1.3.99.2
   O2 + 2 2-Methylbutanoyl-CoA → 2 H2O + 2 Trans-2-Methylbut-2-enoyl-CoA  (cytosol)
   Genes: WP_012235484.1 or WP_012235507.1 or WP_012240234.1

4. Acyl CoA dehydrogenase  decanoyl CoA, EC 1.1.1, 1.3.99.3
   NAD+ + Decanoyl CoA ⇌ Trans-Dec-2-enoyl-CoA + H+ + NADH  (cytosol)
   Genes: WP_012233800.1

5. Acyl CoA dehydrogenase  dodecanoyl CoA
   NAD+ + Dodecanoyl CoA n C120CoA ⇌ H+ + NADH + Trans Dodec 2 enoyl CoA  (cytosol)
   Genes: WP_012233800.1

6. 3 hydroxyacyl CoA dehydrogenase
   NAD+ + 3-Hydroxy-2-methylpropanoate → H+ + NADH + S Methylmalonate semialdehyde  (cytosol)
   Genes: WP_012240163.1

Genes: WP_012240162.1, WP_012235484.1, WP_012235507.1, WP_012240234.1, WP_012233800.1, WP_012240163.1